Pathway: Quorum sensing - Candidatus Steffania adelgidicola
KEGG pathway sade02024
Organism: Candidatus Steffania adelgidicola (Prokaryotes > Bacteria > other Gammaproteobacteria > Steffania)
Projected from a reference pathway through KEGG orthologs, so not all of it need apply to this organism.
Only part of this genome's gene assignments is listed here.
Class: Cellular Processes > Cellular community - prokaryotes

Genes:
  ribA (GFK82_00749): GTP cyclohydrolase-2 [K01497; EC 3.5.4.25]
  aroH (GFK82_00421): Phospho-2-dehydro-3-deoxyheptonate aldolase, Trp-sensitive [K01626; EC 2.5.1.54]
  secA (GFK82_00711): Protein translocase subunit SecA [K03070; EC 7.4.2.8]
  secB (GFK82_00125): preprotein translocase subunit SecB [K03071]
  secE (GFK82_00727): preprotein translocase subunit SecE [K03073]
  secG (GFK82_00334): preprotein translocase subunit SecG [K03075]
  secY (GFK82_00314): preprotein translocase subunit SecY [K03076]
  ffh (GFK82_00171): Signal recognition particle protein [K03106; EC 3.6.5.4]
  ftsY (GFK82_00612): fused signal recognition particle receptor [K03110]
  yajC (GFK82_00377): preprotein translocase subunit YajC [K03210]
  yidC (GFK82_00226): YidC/Oxa1 family membrane protein insertase [K03217]
  hfq (GFK82_00006): host factor-I protein [K03666]
  crp (GFK82_00204): CRP/FNR family transcriptional regulator, cyclic AMP receptor protein [K10914]
  ribD (GFK82_00405): Riboflavin biosynthesis protein RibD [K11752; EC 3.5.4.26, 1.1.1.193]
